Glyoxylate and dicarboxylate metabolism in Sorghum bicolor
Subsystem of Path2Models BMID000000141104, a genome-scale metabolic model of Sorghum bicolor. It holds 24 reactions and 44 genes.
The model assigns no subsystems; reactions are grouped by the KEGG pathway of their KEGG reaction, so a group may be only a fragment of its pathway. Arrows are two-way because the pipeline did not curate directions.

reaction | equation | compartment | EC | gene rule | PMID
MNXR30609_i: isocitrate hydro-lyase (cis-aconitate-forming) | H2O + cis-aconitate(3-) <=> isocitrate(3-) | intracellular | 4.2.1.3 | SORBI_01g047850 or SORBI_02g034590 or SORBI_07g005390 | -
MNXR31733_i: isocitrate glyoxylate-lyase (succinate-forming) | isocitrate(3-) <=> succinate(2-) + glyoxylate | intracellular | 4.1.3.1 | SORBI_02g035150 | -
MNXR5465_i: L-Serine:glyoxylate aminotransferase | L-serine + glyoxylate <=> glycine + 3-hydroxypyruvate | intracellular | 2.6.1.45 | SORBI_07g028080 or SORBI_03g041410 or SORBI_05g014880 or SORBI_08g019520 | -
MNXR2619_i: 5,10-Methylenetetrahydrofolate:glycine hydroxymethyltransferase | (6R)-5,10-methylenetetrahydrofolate + H2O + glycine <=> L-serine + (6S)-5,6,7,8-tetrahydrofolate | intracellular | 2.1.2.1 | SORBI_03g041410 or SORBI_05g014880 or SORBI_08g019520 or SORBI_06g029020 | -
MNXR2317_i: 10-Formyltetrahydrofolate amidohydrolase | H2O + 10-formyltetrahydrofolate(2-) <=> H(+) + formate + (6S)-5,6,7,8-tetrahydrofolate | intracellular | 3.5.1.10 | SORBI_01g050510 | -
MNXR2273_i: Formamide amidohydrolase | formamide + H2O <=> NH4(+) + formate | intracellular | 3.5.1.49 | SORBI_03g035510 or SORBI_03g035520 | -
MNXR2200_i: Formate:NAD+ oxidoreductase | formate + NAD(+) <=> NADH(2-) + CO(2) | intracellular | 1.2.1.2 | SORBI_04g030310 or SORBI_10g016920 | -
MNXR2758_i: glycine synthase | glycine + (6S)-5,6,7,8-tetrahydrofolate + NAD(+) <=> NADH(2-) + CO(2) + NH4(+) + (6R)-5,10-methylenetetrahydrofolate | intracellular | 1.4.4.2, 1.8.1.4, 2.1.2.10 | SORBI_04g004720 or SORBI_08g005210 or SORBI_06g029020 | -
MNXR3464_i: (S)-malate:NAD+ oxidoreductase | H(+) + NADH(2-) + oxaloacetate <=> NAD(+) + (S)-malate | intracellular | 1.1.1.299, 1.1.1.37, 1.1.1.38 | SORBI_01g019280 or SORBI_02g040190 or SORBI_03g029570 or SORBI_06g024610 or SORBI_08g022770 or SORBI_09g029240 | -
MNXR3388_i: acetyl-CoA:glyoxylate C-acetyltransferase (thioester-hydrolysing, carboxymethyl-forming) | H2O + acetyl-CoA(4-) + glyoxylate <=> H(+) + CoA + (S)-malate | intracellular | 2.3.3.9, 4.1.3.2 | SORBI_06g020720 | -
MNXR2769_i: D-Glycerate:NAD+ 2-oxidoreductase | H(+) + NADH(2-) + 3-hydroxypyruvate <=> D-glycerate + NAD(+) | intracellular | 1.1.1.26, 1.1.1.29, 1.1.1.79, 1.1.1.81 | SORBI_03g000950 | -
MNXR2756_i: ATP:(R)-glycerate 3-phosphotransferase | H(+) + 3-phospho-D-glycerate + ADP <=> D-glycerate + ATP | intracellular | 2.7.1.31 | SORBI_09g000560 | -
MNXR3016_i: D-Glycerate:NADP+ 2-oxidoreductase | H(+) + 3-hydroxypyruvate + NADPH <=> D-glycerate + NADP(+) | intracellular | 1.1.1.79, 1.1.1.81, 1.1.1.92 | SORBI_03g000950 | -
MNXR2760_i: glycolate:NADP+ oxidoreductase | H(+) + NADPH + glyoxylate <=> glycolate + NADP(+) | intracellular | 1.1.1.26, 1.1.1.79 | SORBI_01g005960 or SORBI_02g039240 or SORBI_02g039250 or SORBI_06g028990 or SORBI_06g029000 | -
MNXR2764_i: Glycolate:oxygen 2-oxidoreductase | hydrogen peroxide + glyoxylate <=> glycolate + dioxygen | intracellular | 1.1.3.-, 1.1.3.15 | SORBI_01g005960 or SORBI_02g039240 or SORBI_02g039250 or SORBI_06g028990 or SORBI_06g029000 | -
MNXR4193_i: 2-Phosphoglycolate phosphohydrolase | H2O + 2-phosphonatoglycolate(3-) <=> glycolate + phosphate | intracellular | 3.1.3.18 | SORBI_06g021010 | -
MNXR2759_i: Glycolate:NAD+ oxidoreductase | H(+) + NADH(2-) + glyoxylate <=> glycolate + NAD(+) | intracellular | 1.1.1.26, 1.1.1.29, 1.1.1.79 | SORBI_01g005960 or SORBI_02g039240 or SORBI_02g039250 or SORBI_06g028990 or SORBI_06g029000 | -
MNXR13127_i: D-Ribulose 1,5-bisphosphate oxygenase | 2 H(+) + 3-phospho-D-glycerate + 2-phosphonatoglycolate(3-) <=> D-ribulose 1,5-bisphosphate(4-) + dioxygen | intracellular | 4.1.1.-, 4.1.1.39 | SORBI_05g003480 or rbcL or SORBI_03g023240 | -
MNXR1045_i: hydrogen-peroxide:hydrogen-peroxide oxidoreductase | 2 H2O + dioxygen <=> 2 hydrogen peroxide | intracellular | 1.11.1.21, 1.11.1.6 | SORBI_04g001130 or SORBI_10g030840 | -
MNXR32767_i: L-Glutamate:ammonia ligase (ADP-forming) | H(+) + L-glutamine zwitterion + ADP + phosphate <=> NH4(+) + ATP + L-glutamate | intracellular | 6.3.1.2 | SORBI_01g042450 | -
MNXR33777_i: Glycine:2-oxoglutarate aminotransferase | 2-oxoglutarate + glycine <=> glyoxylate + L-glutamate | intracellular | 2.6.1.4, 2.6.1.44 | SORBI_01g035960 or SORBI_01g045680 or SORBI_07g028080 or SORBI_09g023310 | -
MNXR35431_i: L-glutamate:ferredoxin oxidoreductase (transaminating) | 2 H(+) + 2 reduced ferredoxin + 2-oxoglutarate + L-glutamine zwitterion <=> 2 oxidized ferredoxin + 2 L-glutamate | intracellular | 1.4.7.1 | SORBI_02g041740 | -
MNXR443_i: citrate hydro-lyase (cis-aconitate-forming) | H2O + cis-aconitate(3-) <=> citrate | intracellular | 4.2.1.3, 4.2.1.4 | SORBI_01g047850 or SORBI_02g034590 or SORBI_07g005390 | -
MNXR1298_i: acetyl-CoA:oxaloacetate C-acetyltransferase (thioester-hydrolysing) | H2O + acetyl-CoA(4-) + oxaloacetate <=> H(+) + CoA + citrate | intracellular | 2.3.3.1, 2.3.3.3, 4.1.3.7 | SORBI_04g006440 or SORBI_04g008330 or SORBI_08g018480 | -